Pathway: Lipoic acid metabolism - Bacillus bombysepticus
KEGG pathway bby00785
Organism: Bacillus bombysepticus (Prokaryotes > Bacteria > Bacilli > Bacillus)
The steps and any description are KEGG's general ones. This genome's genes are matched to them by orthology.
Class: Metabolism > Metabolism of cofactors and vitamins

Pyruvate oxidation, pyruvate => acetyl-CoA (module M00307, complete in this genome):
Step 1: Pyruvate + Thiamin diphosphate => 2-(alpha-Hydroxyethyl)thiamine diphosphate. Pyruvate + Thiamin diphosphate <=> 2-(alpha-Hydroxyethyl)thiamine diphosphate + CO2 (R00014, EC 1.2.4.1). Catalysed by pyruvate dehydrogenase E1 component subunit alpha: CY96_18945; pyruvate dehydrogenase E1 component subunit beta: CY96_18940.
Step 2: 2-(alpha-Hydroxyethyl)thiamine diphosphate + Enzyme N6-(lipoyl)lysine <=> [Dihydrolipoyllysine-residue acetyltransferase] S-acetyldihydrolipoyllysine + Thiamin diphosphate (R03270, EC 1.2.4.1). Catalysed by pyruvate dehydrogenase E1 component subunit alpha: CY96_18945; pyruvate dehydrogenase E1 component subunit beta: CY96_18940.
Step 3: [Dihydrolipoyllysine-residue acetyltransferase] S-acetyldihydrolipoyllysine => Acetyl-CoA + Enzyme N6-(dihydrolipoyl)lysine. Acetyl-CoA + Enzyme N6-(dihydrolipoyl)lysine <=> CoA + [Dihydrolipoyllysine-residue acetyltransferase] S-acetyldihydrolipoyllysine (R02569, EC 2.3.1.12). Catalysed by pyruvate dehydrogenase E2 component (dihydrolipoyllysine-residue acetyltransferase): CY96_12635, CY96_18935.
- Alternative to steps 1-3: Pyruvate => Acetyl-CoA. Pyruvate + CoA + NAD+ <=> Acetyl-CoA + CO2 + NADH + H+ (R00209, EC 1.2.1.104). Catalysed by pyruvate dehydrogenase E1 component subunit alpha: CY96_18945; pyruvate dehydrogenase E1 component subunit beta: CY96_18940; dihydrolipoyl dehydrogenase: acoL (CY96_12630), CY96_19905, CY96_18930; pyruvate dehydrogenase E2 component (dihydrolipoyllysine-residue acetyltransferase): CY96_12635, CY96_18935.
Step 4: Enzyme N6-(dihydrolipoyl)lysine <=> Enzyme N6-(lipoyl)lysine. Enzyme N6-(dihydrolipoyl)lysine + NAD+ <=> Enzyme N6-(lipoyl)lysine + NADH + H+ (R07618, EC 1.8.1.4). Catalysed by dihydrolipoyl dehydrogenase: acoL, CY96_19905, CY96_18930.

Glycine cleavage system (module M00621, complete in this genome):
Step 1: Glycine + Lipoylprotein <=> [Protein]-S8-aminomethyldihydrolipoyllysine + CO2 (R03425, EC 1.4.4.2). Catalysed by glycine cleavage system P protein (glycine dehydrogenase) subunit 1: CY96_20310; glycine cleavage system P protein (glycine dehydrogenase) subunit 2: CY96_20305.
Step 2: [Protein]-S8-aminomethyldihydrolipoyllysine + Tetrahydrofolate <=> Dihydrolipoylprotein + 5,10-Methylenetetrahydrofolate + Ammonia (R04125, EC 2.1.2.10). Catalysed by glycine cleavage system T protein (aminomethyltransferase): CY96_20315.
Step 3: Dihydrolipoylprotein <=> Lipoylprotein. Dihydrolipoylprotein + NAD+ <=> Lipoylprotein + NADH + H+ (R03815, EC 1.8.1.4). Catalysed by dihydrolipoyl dehydrogenase: acoL, CY96_19905, CY96_18930.
Step 4: From the substrate of step 2: Glycine + Tetrahydrofolate => Ammonia + 5,10-Methylenetetrahydrofolate. Glycine + Tetrahydrofolate + NAD+ <=> 5,10-Methylenetetrahydrofolate + Ammonia + CO2 + NADH + H+ (R01221, EC 1.4.1.27). Catalysed by glycine cleavage system P protein (glycine dehydrogenase) subunit 1: CY96_20310; glycine cleavage system P protein (glycine dehydrogenase) subunit 2: CY96_20305; dihydrolipoyl dehydrogenase: acoL, CY96_19905, CY96_18930; glycine cleavage system T protein (aminomethyltransferase): CY96_20315; glycine cleavage system H protein: CY96_24135.

Lipoic acid biosynthesis, animals and bacteria, octanoyl-ACP => dihydrolipoyl-H => dihydrolipoyl-E2 (module M00883, complete in this genome):
Step 1: Octanoyl-[acp] => [Glycine cleavage system H]-N6-octanoyl-L-lysine. Octanoyl-[acp] + Glycine cleavage system H <=> [Glycine cleavage system H]-N6-octanoyl-L-lysine + Acyl-carrier protein (R12428, EC 2.3.1.181). Catalysed by lipoyl(octanoyl) transferase: CY96_20225.
Step 2: [Glycine cleavage system H]-N6-octanoyl-L-lysine => Dihydrolipoylprotein. [Glycine cleavage system H]-N6-octanoyl-L-lysine + [Fe-S] cluster scaffold protein carrying a [4Fe-4S]2+ cluster + 2 S-Adenosyl-L-methionine + 2 Reduced [2Fe-2S] ferredoxin + 8 H+ <=> Dihydrolipoylprotein + [Fe-S] cluster scaffold protein + 2 Hydrogen sulfide + 4 Fe2+ + 2 L-Methionine + 2 5'-Deoxyadenosine + 2 Oxidized [2Fe-2S] ferredoxin (R12424, EC 2.8.1.8). Catalysed by lipoyl synthase: CY96_24055.
Step 3: Dihydrolipoylprotein => Enzyme N6-(dihydrolipoyl)lysine. Dihydrolipoylprotein + Lipoyl-carrier protein E2 <=> Glycine cleavage system H + Enzyme N6-(dihydrolipoyl)lysine (R12432, EC 2.3.1.204). Catalysed by lipoyl-[GcvH]:protein N-lipoyltransferase: CY96_26055.

Further reactions:
- [Lipoyl-carrier protein E2]-N6-octanoyl-L-lysine => Enzyme N6-(dihydrolipoyl)lysine. [Lipoyl-carrier protein E2]-N6-octanoyl-L-lysine + [Fe-S] cluster scaffold protein carrying a [4Fe-4S]2+ cluster + 2 S-Adenosyl-L-methionine + 2 Reduced [2Fe-2S] ferredoxin + 8 H+ <=> Enzyme N6-(dihydrolipoyl)lysine + [Fe-S] cluster scaffold protein + 2 Hydrogen sulfide + 4 Fe2+ + 2 L-Methionine + 2 5'-Deoxyadenosine + 2 Oxidized [2Fe-2S] ferredoxin (R12423, EC 2.8.1.8). Catalysed by lipoyl synthase: CY96_24055.
- Links Enzyme N6-(dihydrolipoyl)lysine + 2-Methylpropanoyl-CoA and [Dihydrolipoyllysine-residue (2-methylpropanoyl)transferase] S-(2-methylpropanoyl)dihydrolipoyllysine. 2-Methylpropanoyl-CoA + Enzyme N6-(dihydrolipoyl)lysine <=> CoA + [Dihydrolipoyllysine-residue (2-methylpropanoyl)transferase] S-(2-methylpropanoyl)dihydrolipoyllysine (R02662, EC 2.3.1.168). Catalysed by 2-oxoisovalerate dehydrogenase E2 component (dihydrolipoyl transacylase): CY96_19890.
- Links Enzyme N6-(dihydrolipoyl)lysine + (S)-2-Methylbutanoyl-CoA and [Dihydrolipoyllysine-residue (2-methylpropanoyl)transferase] S-(2-methylbutanoyl)dihydrolipoyllysine. (S)-2-Methylbutanoyl-CoA + Enzyme N6-(dihydrolipoyl)lysine <=> CoA + [Dihydrolipoyllysine-residue (2-methylpropanoyl)transferase] S-(2-methylbutanoyl)dihydrolipoyllysine (R03174, EC 2.3.1.168). Catalysed by 2-oxoisovalerate dehydrogenase E2 component (dihydrolipoyl transacylase): CY96_19890.
- Links Enzyme N6-(dihydrolipoyl)lysine + 3-Methylbutanoyl-CoA and [Dihydrolipoyllysine-residue (2-methylpropanoyl)transferase] S-(3-methylbutanoyl)dihydrolipoyllysine. 3-Methylbutanoyl-CoA + Enzyme N6-(dihydrolipoyl)lysine <=> CoA + [Dihydrolipoyllysine-residue (2-methylpropanoyl)transferase] S-(3-methylbutanoyl)dihydrolipoyllysine (R04097, EC 2.3.1.168). Catalysed by 2-oxoisovalerate dehydrogenase E2 component (dihydrolipoyl transacylase): CY96_19890.
- 2-Oxoglutarate + Thiamin diphosphate => 3-Carboxy-1-hydroxypropyl-ThPP. 2-Oxoglutarate + Thiamin diphosphate <=> 3-Carboxy-1-hydroxypropyl-ThPP + CO2 (R00621, EC 1.2.4.2). Catalysed by 2-oxoglutarate dehydrogenase E1 component: CY96_05485.
- 3-Carboxy-1-hydroxypropyl-ThPP + Enzyme N6-(lipoyl)lysine <=> [Dihydrolipoyllysine-residue succinyltransferase] S-succinyldihydrolipoyllysine + Thiamin diphosphate (R03316, EC 1.2.4.2). Catalysed by 2-oxoglutarate dehydrogenase E1 component: CY96_05485.
- Links Thiamin diphosphate + 3-Methyl-2-oxobutanoic acid and 2-Methyl-1-hydroxypropyl-ThPP. 3-Methyl-2-oxobutanoic acid + Thiamin diphosphate <=> 2-Methyl-1-hydroxypropyl-ThPP + CO2 (R07599, EC 1.2.4.4). Catalysed by 2-oxoisovalerate dehydrogenase E1 component subunit alpha: CY96_19900; 2-oxoisovalerate dehydrogenase E1 component subunit beta: CY96_19895.
- Links 2-Methyl-1-hydroxypropyl-ThPP + Enzyme N6-(lipoyl)lysine and Thiamin diphosphate + [Dihydrolipoyllysine-residue (2-methylpropanoyl)transferase] S-(2-methylpropanoyl)dihydrolipoyllysine. 2-Methyl-1-hydroxypropyl-ThPP + Enzyme N6-(lipoyl)lysine <=> [Dihydrolipoyllysine-residue (2-methylpropanoyl)transferase] S-(2-methylpropanoyl)dihydrolipoyllysine + Thiamin diphosphate (R07600, EC 1.2.4.4). Catalysed by 2-oxoisovalerate dehydrogenase E1 component subunit alpha: CY96_19900; 2-oxoisovalerate dehydrogenase E1 component subunit beta: CY96_19895.
- Links Thiamin diphosphate + 4-Methyl-2-oxopentanoate and 3-Methyl-1-hydroxybutyl-ThPP. 4-Methyl-2-oxopentanoate + Thiamin diphosphate <=> 3-Methyl-1-hydroxybutyl-ThPP + CO2 (R07601, EC 1.2.4.4). Catalysed by 2-oxoisovalerate dehydrogenase E1 component subunit alpha: CY96_19900; 2-oxoisovalerate dehydrogenase E1 component subunit beta: CY96_19895.
- Links 3-Methyl-1-hydroxybutyl-ThPP + Enzyme N6-(lipoyl)lysine and Thiamin diphosphate + [Dihydrolipoyllysine-residue (2-methylpropanoyl)transferase] S-(3-methylbutanoyl)dihydrolipoyllysine. 3-Methyl-1-hydroxybutyl-ThPP + Enzyme N6-(lipoyl)lysine <=> [Dihydrolipoyllysine-residue (2-methylpropanoyl)transferase] S-(3-methylbutanoyl)dihydrolipoyllysine + Thiamin diphosphate (R07602, EC 1.2.4.4). Catalysed by 2-oxoisovalerate dehydrogenase E1 component subunit alpha: CY96_19900; 2-oxoisovalerate dehydrogenase E1 component subunit beta: CY96_19895.
- Links Thiamin diphosphate + (S)-3-Methyl-2-oxopentanoic acid and 2-Methyl-1-hydroxybutyl-ThPP. (S)-3-Methyl-2-oxopentanoic acid + Thiamin diphosphate <=> 2-Methyl-1-hydroxybutyl-ThPP + CO2 (R07603, EC 1.2.4.4). Catalysed by 2-oxoisovalerate dehydrogenase E1 component subunit alpha: CY96_19900; 2-oxoisovalerate dehydrogenase E1 component subunit beta: CY96_19895.
- Links 2-Methyl-1-hydroxybutyl-ThPP + Enzyme N6-(lipoyl)lysine and Thiamin diphosphate + [Dihydrolipoyllysine-residue (2-methylpropanoyl)transferase] S-(2-methylbutanoyl)dihydrolipoyllysine. 2-Methyl-1-hydroxybutyl-ThPP + Enzyme N6-(lipoyl)lysine <=> [Dihydrolipoyllysine-residue (2-methylpropanoyl)transferase] S-(2-methylbutanoyl)dihydrolipoyllysine + Thiamin diphosphate (R07604, EC 1.2.4.4). Catalysed by 2-oxoisovalerate dehydrogenase E1 component subunit alpha: CY96_19900; 2-oxoisovalerate dehydrogenase E1 component subunit beta: CY96_19895.
- [Dihydrolipoyllysine-residue succinyltransferase] S-glutaryldihydrolipoyllysine => Enzyme N6-(dihydrolipoyl)lysine + Glutaryl-CoA. Glutaryl-CoA + Enzyme N6-(dihydrolipoyl)lysine <=> CoA + [Dihydrolipoyllysine-residue succinyltransferase] S-glutaryldihydrolipoyllysine (R02571, EC 2.3.1.61). Catalysed by 2-oxoglutarate dehydrogenase E2 component (dihydrolipoamide succinyltransferase): CY96_05480.
- [Dihydrolipoyllysine-residue succinyltransferase] S-succinyldihydrolipoyllysine => Succinyl-CoA + Enzyme N6-(dihydrolipoyl)lysine. Succinyl-CoA + Enzyme N6-(dihydrolipoyl)lysine <=> CoA + [Dihydrolipoyllysine-residue succinyltransferase] S-succinyldihydrolipoyllysine (R02570, EC 2.3.1.61). Catalysed by 2-oxoglutarate dehydrogenase E2 component (dihydrolipoamide succinyltransferase): CY96_05480.
- (R)-Lipoate => Lipoyl-AMP. ATP + (R)-Lipoate <=> Diphosphate + Lipoyl-AMP (R07770, EC 6.3.1.20). Catalysed by lipoate---protein ligase: CY96_04725.
- Octanoic acid => [Lipoyl-carrier protein E2]-N6-octanoyl-L-lysine. ATP + Octanoic acid + Lipoyl-carrier protein E2 <=> [Lipoyl-carrier protein E2]-N6-octanoyl-L-lysine + AMP + Diphosphate (R12429, EC 6.3.1.20). Catalysed by lipoate---protein ligase: CY96_04725.
- (R)-Lipoate => Lipoylprotein. ATP + (R)-Lipoate + Glycine cleavage system H <=> Lipoylprotein + AMP + Diphosphate (R12433, EC 6.3.1.20). Catalysed by lipoate---protein ligase: CY96_04725.
- Dihydrolipoate => Dihydrolipoyl-AMP. ATP + Dihydrolipoate <=> Dihydrolipoyl-AMP + Diphosphate (R12434). Catalysed by lipoate---protein ligase: CY96_04725.
- (R)-Lipoate => Enzyme N6-(lipoyl)lysine. ATP + (R)-Lipoate + Lipoyl-carrier protein E2 <=> Enzyme N6-(lipoyl)lysine + AMP + Diphosphate (R12449, EC 6.3.1.20). Catalysed by lipoate---protein ligase: CY96_04725.

Modules complete in this genome:
- Glycine cleavage system (M00621)
- Pyruvate oxidation, pyruvate => acetyl-CoA (M00307)
- Lipoic acid biosynthesis, animals and bacteria, octanoyl-ACP => dihydrolipoyl-H => dihydrolipoyl-E2 (M00883)
